Pathway: Atrazine degradation - Aetokthonos hydrillicola Thurmond2011 Thurmond2011
KEGG pathway ahyd00791
Organism: Aetokthonos hydrillicola Thurmond2011 Thurmond2011 (Prokaryotes > Bacteria > Cyanobacteriota > Nostocales)
Genes are placed on KEGG's reference pathway by orthology. The organism may not use every step.
Only part of this genome's gene assignments is listed here.
Class: Metabolism > Xenobiotics biodegradation and metabolism

Reactions:
* Urea => CO2. Urea + H2O <=> CO2 + 2 Ammonia (R00131, EC 3.5.1.5). Catalysed by urease subunit alpha: ureC (G7B40_014585).
* Urea => HCO3-. Urea + 2 H2O <=> HCO3- + 2 Ammonia (R13420, EC 3.5.1.5). Catalysed by urease subunit alpha: ureC.
